CMP-3-deoxy-D-manno-octulosonate biosynthesis in Limnohabitans parvus II-B4

Class: Nucleotide-sugar biosynthesis. Proteins placed by automatic annotation (unreviewed entries).

Sub-pathway: CMP-3-deoxy-D-manno-octulosonate from 3-deoxy-D-manno-octulosonate and CTP
Step 1 of 1: 3-deoxy-manno-octulosonate cytidylyltransferase (EC 2.7.7.38). Genes: kdsB (B9Z37_01635, A0A315EC40)
  3-deoxy-alpha-D-manno-oct-2-ulosonate + CTP = CMP-3-deoxy-beta-D-manno-octulosonate + diphosphate [RHEA:23448]
